# Chromatin organisation > chromatin structure > DNA wrapping > histone (H2A)

Organism: Ceratophyllum demersum
Source: MapMan bin assignment (PLAZA 5.0)

Genes assigned to this bin (18):
- CDE05G2852
- CDE06G1762
- CDE05G0471
- CDE02G0063
- CDE02G1770
- CDE06G2552
- CDE05G2933
- CDE04G1788
- CDE05G1984
- CDE02G1454
- CDE11G0894
- CDE01G0030
- CDE12G0765
- CDE01G0128
- CDE07G0241
- CDE02G0233
- CDE02G3104
- CDE08G0684

Identifier: 12.1.1.1
Parent bin: Chromatin organisation > chromatin structure > DNA wrapping
